One subsystem of AGORA2 Haemophilus haemolyticus HK386, a genome-scale metabolic model of Haemophilus haemolyticus HK386, version 2.01: 14 reactions and 18 genes.
Reactions are grouped by the subsystem they have in other AGORA2 strains.

1. 2-carboxybenzaldehyde dehydrogenase
   H2O + NAD+ + o-Formylbenzoic acid <=> 2 H+ + NADH + Phthalate  (cytoplasm)
   Genes: HMPREF1053_RS06390 or WP_005644692.1 or WP_005644082.1 or HMPREF1053_RS08140

2. Acetyl-CoA:chloramphenicol O3-acetyltransferase
   Acetyl-CoA + Chloramphenicol <=> Chloramphenicol 3-acetate + CoA  (cytoplasm)
   Genes: WP_005646591.1 or HMPREF1053_RS01625

3. Dichloromethane chloride-lyase (chloride-hydrolysing)
   Dichloromethane + H2O <=> 2 Hydrochloric Acid + formaldehyde  (cytoplasm)
   Genes: WP_005646187.1 or HMPREF1053_RS02525 or HMPREF1053_RS05545

4. formaldehyde:NAD+ oxidoreductase (mycothiol-formylating)
   formaldehyde + Mycothiol + NAD+ <=> H+ + NADH + S-Formylmycothiol  (cytoplasm)
   Genes: WP_005644082.1 or HMPREF1053_RS08140 or HMPREF1053_RS06390 or WP_005644692.1

5. 5-deoxy-5-fluorocytidine aminohydrolase
   5-Deoxy-5-fluorocytidine + H2O + H+ <=> 5-Deoxy-5-fluorouridine + Ammonium  (cytoplasm)
   Genes: HMPREF1053_RS08460

6. 5-fluorouridine monophosphate:diphosphate phospho-alpha-D-ribosyl-transferase
   5-Fluorouracil + H+ + 5-Phospho-alpha-D-ribose 1-diphosphate <=> 5-Fluorouridine monophosphate + Diphosphate  (cytoplasm)
   Genes: WP_005646614.1 or HMPREF1053_RS01360

7. 4-Hydroxymethylsalicylaldehyde: NAD+ Oxidoreductase
   2-Hydroxy-4-hydroxymethyl-benzaldehyde + H2O + NAD+ <=> 4-Hydroxymethylsalicylate + 2 H+ + NADH  (cytoplasm)
   Genes: WP_005644692.1 or HMPREF1053_RS06390 or HMPREF1053_RS08140 or WP_005644082.1

8. 1-Hydroxy-2-naphthaldehyde: NAD+ Oxidoreductase
   1-Hydroxy-2-naphthaldehyde + H2O + NAD+ <=> 1-Hydroxy-2-naphthoate + 2 H+ + NADH  (cytoplasm)
   Genes: WP_005644692.1 or HMPREF1053_RS06390 or HMPREF1053_RS08140 or WP_005644082.1

9. ATP:5-methyldeoxycytidine-5-phosphate phosphotransferase
   ATP + Deoxy-5-methylcytidylate <=> 5-Methyldeoxycytidine diphosphate + ADP  (cytoplasm)
   Genes: pyrH

10. 3-Methylsalicylaldehyde: NAD+ Oxidoreductase
   H2O + 2-Hydroxy-3-methylbenzaldehyde + NAD+ <=> 3-Methylsalicylate + 2 H+ + NADH  (cytoplasm)
   Genes: HMPREF1053_RS06390 or WP_005644692.1 or WP_005644082.1 or HMPREF1053_RS08140

11. 1-Naphthaldehyde: NAD+ Oxidoreductase
   1-Naphthaldehyde + H2O + NAD+ <=> alpha-Naphthoic acid + 2 H+ + NADH  (cytoplasm)
   Genes: WP_005644082.1 or HMPREF1053_RS08140 or HMPREF1053_RS06390 or WP_005644692.1

12. 2-Naphthaldehyde: NAD+ Oxidoreductase
   2-Naphthaldehyde + H2O + NAD+ <=> beta-Naphthoic acid + 2 H+ + NADH  (cytoplasm)
   Genes: HMPREF1053_RS06390 or WP_005644692.1 or WP_005644082.1 or HMPREF1053_RS08140

13. 6-thioinosine 5-monophosphate:NAD+ oxidoreductase
   6-Thioinosine 5-monophosphate + H2O + NAD+ <=> 6-Thioxanthine 5-monophosphate + H+ + NADH  (cytoplasm)
   Genes: WP_005647116.1

14. ATP:viomycin O-phosphotransferase
   ATP + Viomycin <=> ADP + H+ + O-Phosphoviomycin  (cytoplasm)
   Genes: HMPREF1053_RS00185 or WP_005627042.1 or WP_005647059.1 or DQN30_RS00680

Genes: HMPREF1053_RS06390, WP_005644692.1, WP_005644082.1, HMPREF1053_RS08140, WP_005646591.1, HMPREF1053_RS01625, WP_005646187.1, HMPREF1053_RS02525, HMPREF1053_RS05545, HMPREF1053_RS08460, WP_005646614.1, HMPREF1053_RS01360, pyrH, WP_005647116.1, HMPREF1053_RS00185, WP_005627042.1, WP_005647059.1, DQN30_RS00680

Subsystem: Xenobiotics metabolism